MapMan bin: Photosynthesis > photophosphorylation > photosystem II > PS-II complex
Species: Sorghum bicolor
Database: MapMan bin assignment (PLAZA 5.0)
Identifier: 1.1.1.2
Parent bin: Photosynthesis > photophosphorylation > photosystem II
Child terms with annotated genes: Photosynthesis > photophosphorylation > photosystem II > PS-II complex > reaction center complex (2); Photosynthesis > photophosphorylation > photosystem II > PS-II complex > component PsbTn (1); Photosynthesis > photophosphorylation > photosystem II > PS-II complex > component PsbW (2); Photosynthesis > photophosphorylation > photosystem II > PS-II complex > component PsbX (2); Photosynthesis > photophosphorylation > photosystem II > PS-II complex > component PsbY (1); Photosynthesis > photophosphorylation > photosystem II > PS-II complex > component PsbZ (1); Photosynthesis > photophosphorylation > photosystem II > PS-II complex > oxygen-evolving center (OEC) extrinsic components (3); Photosynthesis > photophosphorylation > photosystem II > PS-II complex > component PsbH (4); Photosynthesis > photophosphorylation > photosystem II > PS-II complex > component PsbJ (1); Photosynthesis > photophosphorylation > photosystem II > PS-II complex > component PsbK (1); Photosynthesis > photophosphorylation > photosystem II > PS-II complex > component PsbR (2); Photosynthesis > photophosphorylation > photosystem II > PS-II complex > component PsbTc (4)

Photosynthesis > photophosphorylation > photosystem II > PS-II complex > reaction center complex (2):
Sobic.003G169100 Sobic.009G123100

Photosynthesis > photophosphorylation > photosystem II > PS-II complex > component PsbTn (1):
- LOC8070565 (photosystem II 5 kDa protein, chloroplastic)

Photosynthesis > photophosphorylation > photosystem II > PS-II complex > component PsbW (2):
- LOC8072144 (photosystem II reaction center W protein, chloroplastic)
- LOC8080091 (photosystem II reaction center W protein, chloroplastic)

Photosynthesis > photophosphorylation > photosystem II > PS-II complex > component PsbX (2):
LOC8078499 LOC8078539

Photosynthesis > photophosphorylation > photosystem II > PS-II complex > component PsbY (1):
LOC8074044

Photosynthesis > photophosphorylation > photosystem II > PS-II complex > component PsbZ (1):
- psbZ (photosystem II protein Z)

Photosynthesis > photophosphorylation > photosystem II > PS-II complex > oxygen-evolving center (OEC) extrinsic components (3):
LOC8079911, LOC110430997, LOC8081712

Photosynthesis > photophosphorylation > photosystem II > PS-II complex > component PsbH (4):
- psbH (photosystem II protein H)
- Sobic.008G102300
- Sobic.003G171950
- Sobic.008G102100

Photosynthesis > photophosphorylation > photosystem II > PS-II complex > component PsbJ (1):
- psbJ (photosystem II protein J)

Photosynthesis > photophosphorylation > photosystem II > PS-II complex > component PsbK (1):
- Sobic.007G145801

Photosynthesis > photophosphorylation > photosystem II > PS-II complex > component PsbR (2):
LOC8071154, LOC8079922

Photosynthesis > photophosphorylation > photosystem II > PS-II complex > component PsbTc (4):
- psbT (photosystem II protein T)
- Sobic.008G102200
- Sobic.008G102400
- Sobic.003G255266
